L-lysine biosynthesis via DAP pathway in Streptomonospora nanhaiensis

Class: Amino-acid biosynthesis. Proteins placed by automatic annotation (unreviewed entries).

Sub-pathway: (S)-tetrahydrodipicolinate from L-aspartate
Step 1 of 4: aspartate kinase (EC 2.7.2.4). Genes: HNR12_003307 (A0A853BPV8)
  L-aspartate + ATP = 4-phospho-L-aspartate + ADP [RHEA:23776]
Step 2 of 4: aspartate-semialdehyde dehydrogenase (EC 1.2.1.11). Genes: asd (HNR12_003306, A0A853BN45)
  L-aspartate 4-semialdehyde + phosphate + NADP(+) = 4-phospho-L-aspartate + NADPH + H(+) [RHEA:24284]
Step 3 of 4: 4-hydroxy-tetrahydrodipicolinate synthase (EC 4.3.3.7). Genes: dapA (HNR12_001771, A0A853BLB7)
  L-aspartate 4-semialdehyde + pyruvate = (2S,4S)-4-hydroxy-2,3,4,5-tetrahydrodipicolinate + H2O + H(+) [RHEA:34171]
Step 4 of 4: 4-hydroxy-tetrahydrodipicolinate reductase (EC 1.17.1.8). Genes: dapB (HNR12_001777, A0A853BKE5)
  (S)-2,3,4,5-tetrahydrodipicolinate + NADP(+) + H2O = (2S,4S)-4-hydroxy-2,3,4,5-tetrahydrodipicolinate + NADPH + H(+) [RHEA:35331]
  (S)-2,3,4,5-tetrahydrodipicolinate + NAD(+) + H2O = (2S,4S)-4-hydroxy-2,3,4,5-tetrahydrodipicolinate + NADH + H(+) [RHEA:35323]

Sub-pathway: DL-2,6-diaminopimelate from LL-2,6-diaminopimelate
Step 1 of 1: diaminopimelate epimerase (EC 5.1.1.7). Genes: dapF (HNR12_001735, A0A853BIX9)
  (2S,6S)-2,6-diaminopimelate = meso-2,6-diaminopimelate [RHEA:15393]

Sub-pathway: L-lysine from DL-2,6-diaminopimelate
Step 1 of 1: diaminopimelate decarboxylase (EC 4.1.1.20). Genes: lysA (HNR12_002172, A0A853BMG2)
  meso-2,6-diaminopimelate + H(+) = L-lysine + CO2 [RHEA:15101]
